A KEGG organism pathway
Organism: Azospirillum ramasamyi (Prokaryotes > Bacteria > Alphaproteobacteria > Azospirillum)
Derived from the reference map by orthology, which does not show that the pathway is active here.

[Reactions]
  Homogentisate => 4-Maleylacetoacetate. Homogentisate + Oxygen <=> 4-Maleylacetoacetate (R02519, EC 1.13.11.5). Catalysed by homogentisate 1,2-dioxygenase: DM194_23730, DM194_09595.
  4-Maleylacetoacetate <=> 4-Fumarylacetoacetate (R03181, EC 5.2.1.2). Catalysed by maleylacetoacetate isomerase: maiA (DM194_09535).
  4-Fumarylacetoacetate => Fumarate + Acetoacetate. Acetoacetate + Fumarate <=> 4-Fumarylacetoacetate + H2O (R01364, EC 3.7.1.2). Catalysed by fumarylacetoacetate (FAA) hydrolase: DM194_09590.
  Acrylic acid => Propenoyl-CoA. Acetyl-CoA + Acrylic acid <=> Acetate + Propenoyl-CoA (R05509, EC 2.8.3.12). Catalysed by glutaconate CoA-transferase, subunit A: DM194_14300; glutaconate CoA-transferase, subunit B: DM194_14295.
  Acrylamide => Acrylic acid. Acrylic acid + Ammonia <=> Acrylamide + H2O (R05551, EC 3.5.1.4). Catalysed by amidase: DM194_22095, DM194_19160.
  2-Phenylacetamide => Phenylacetic acid. 2-Phenylacetamide + H2O <=> Phenylacetic acid + Ammonia (R02540, EC 3.5.1.4). Catalysed by amidase: DM194_22095, DM194_19160.

Name of this pathway: Styrene degradation - Azospirillum ramasamyi
KEGG pathway azm00643
Class: Metabolism > Xenobiotics biodegradation and metabolism
